Cell cycle organisation > germline development > gamete fusion
Spirodela polyrhiza, MapMan bin assignment (PLAZA 5.0)

Identifier: 13.7.2
Parent bin: Cell cycle organisation > germline development
Child terms with annotated genes: Cell cycle organisation > germline development > gamete fusion > gamete membrane fusogen (HAP2) (1); Cell cycle organisation > germline development > gamete fusion > gamete fusion factor (DMP8-9) (1); Cell cycle organisation > germline development > gamete fusion > gamete interaction factor (EC1) (6)

Cell cycle organisation > germline development > gamete fusion > gamete membrane fusogen (HAP2) (1):
Spipo1G0098600

Cell cycle organisation > germline development > gamete fusion > gamete fusion factor (DMP8-9) (1):
Spipo20G0036500

Cell cycle organisation > germline development > gamete fusion > gamete interaction factor (EC1) (6):
- Spipo0G0117300
- Spipo0G0155600
- Spipo0G0155700
- Spipo0G0183000
- Spipo1G0019000
- Spipo4G0112300
